Chorismate biosynthesis in Acinetobacter kyonggiensis

Class: Metabolic intermediate biosynthesis. Proteins placed by automatic annotation (unreviewed entries).

Sub-pathway: chorismate from D-erythrose 4-phosphate and phosphoenolpyruvate
Step 1 of 7: 3-deoxy-7-phosphoheptulonate synthase (EC 2.5.1.54). Genes: SAMN05421643_11738 (A0A1H3LEQ5), SAMN05421643_12320 (A0A1H3M3V5)
  D-erythrose 4-phosphate + phosphoenolpyruvate + H2O = 7-phospho-2-dehydro-3-deoxy-D-arabino-heptonate + phosphate [RHEA:14717]
Step 2 of 7: 3-dehydroquinate synthase (EC 4.2.3.4). Genes: aroB (SAMN05421643_10857, A0A1H3J5Q8)
  7-phospho-2-dehydro-3-deoxy-D-arabino-heptonate = 3-dehydroquinate + phosphate [RHEA:21968]
Step 3 of 7: 3-dehydroquinate dehydratase (EC 4.2.1.10). Genes: aroQ (SAMN05421643_12527, A0A1H3MBJ2), aroD (SAMN05421643_1419, A0A1H3NB10)
  3-dehydroquinate = 3-dehydroshikimate + H2O [RHEA:21096]
Step 4 of 7: shikimate dehydrogenase (NADP(+)) (EC 1.1.1.25). Genes: aroE (SAMN05421643_108128, A0A1H3JAQ9)
  shikimate + NADP(+) = 3-dehydroshikimate + NADPH + H(+) [RHEA:17737]
Step 5 of 7: shikimate kinase (EC 2.7.1.71). Genes: aroK (SAMN05421643_10856, A0A1H3J7Y9)
  shikimate + ATP = 3-phosphoshikimate + ADP + H(+) [RHEA:13121]
Step 6 of 7: 3-phosphoshikimate 1-carboxyvinyltransferase (EC 2.5.1.19). Genes: aroA (SAMN05421643_11191, A0A1H3K786)
  3-phosphoshikimate + phosphoenolpyruvate = 5-O-(1-carboxyvinyl)-3-phosphoshikimate + phosphate [RHEA:21256]
Step 7 of 7: chorismate synthase (EC 4.2.3.5). Genes: aroC (SAMN05421643_12310, A0A1H3M4K1)
  5-O-(1-carboxyvinyl)-3-phosphoshikimate = chorismate + phosphate [RHEA:21020]
